A KEGG organism pathway
Organism: Arabidopsis lyrata (lyrate rockcress) (Eukaryotes > Plants > Eudicots > Mustard family)
Genes are placed on KEGG's reference pathway by orthology. The organism may not use every step.

Reactions:
  O-1-Alk-1-enyl-2-acyl-sn-glycero-3-phosphoethanolamine => 1-(1-Alkenyl)-sn-glycero-3-phosphoethanolamine. O-1-Alk-1-enyl-2-acyl-sn-glycero-3-phosphoethanolamine + H2O <=> 1-(1-Alkenyl)-sn-glycero-3-phosphoethanolamine + Carboxylate (R07379, EC 3.1.1.4). Catalysed by secretory phospholipase A2: 9319809; TAG lipase / steryl ester hydrolase / phospholipase A2 / LPA acyltransferase: 9309201, 9312468.
  O-1-Alk-1-enyl-2-acyl-sn-glycero-3-phosphoethanolamine => 1-Alkenyl-2-acylglycerol. O-1-Alk-1-enyl-2-acyl-sn-glycero-3-phosphoethanolamine + H2O <=> 1-Alkenyl-2-acylglycerol + Ethanolamine phosphate (R07381, EC 3.1.4.3). Catalysed by phospholipase C: 9313689, 9316909, 9320457, 9320458, 9328451.
  O-1-Alk-1-enyl-2-acyl-sn-glycero-3-phosphoethanolamine <=> 1-Alkenyl-2-acylglycerol. O-1-Alk-1-enyl-2-acyl-sn-glycero-3-phosphoethanolamine + CMP <=> 1-Alkenyl-2-acylglycerol + CDP-ethanolamine (R07384, EC 2.7.8.1). Catalysed by ethanolaminephosphotransferase: 9298254, 9311330, 9328820.
  O-1-Alk-1-enyl-2-acyl-sn-glycero-3-phosphoethanolamine => 2-Acyl-1-(1-alkenyl)-sn-glycero-3-phosphate. O-1-Alk-1-enyl-2-acyl-sn-glycero-3-phosphoethanolamine + H2O <=> 2-Acyl-1-(1-alkenyl)-sn-glycero-3-phosphate + Ethanolamine (R07385, EC 3.1.4.4). Catalysed by phospholipase D1/2: 9303125, 9309029, 9310321, 9310794, 9310795, 9317883, 9318496, 9319093, 9321174, 9327765, 9327881; phospholipase D3/4: 9308208.
  1-Organyl-2-lyso-sn-glycero-3-phosphocholine => 2-Acetyl-1-alkyl-sn-glycero-3-phosphocholine. Acetyl-CoA + 1-Organyl-2-lyso-sn-glycero-3-phosphocholine <=> CoA + 2-Acetyl-1-alkyl-sn-glycero-3-phosphocholine (R03437, EC 2.3.1.67). Catalysed by lysophosphatidylcholine acyltransferase / lyso-PAF acetyltransferase: 9318091, 9325330; lysophospholipid acyltransferase: 9324046, 9326007, 9326015.
  1-Organyl-2-lyso-sn-glycero-3-phosphocholine => 1-Radyl-2-acyl-sn-glycero-3-phosphocholine. Acyl-CoA + 1-Organyl-2-lyso-sn-glycero-3-phosphocholine <=> CoA + 1-Radyl-2-acyl-sn-glycero-3-phosphocholine (R03438, EC 2.3.1.23). Catalysed by lysophosphatidylcholine acyltransferase / lyso-PAF acetyltransferase: 9318091, 9325330.
  1-Radyl-2-acyl-sn-glycero-3-phosphocholine => 1-Organyl-2-lyso-sn-glycero-3-phosphocholine. 1-Radyl-2-acyl-sn-glycero-3-phosphocholine + H2O <=> 1-Organyl-2-lyso-sn-glycero-3-phosphocholine + Carboxylate (R07387, EC 3.1.1.4). Catalysed by secretory phospholipase A2: 9319809; TAG lipase / steryl ester hydrolase / phospholipase A2 / LPA acyltransferase: 9309201, 9312468.
  1-Alkyl-2-acylglycerol => 1-Alkyl-2-acylglycerophosphoethanolamine. CDP-ethanolamine + 1-Alkyl-2-acylglycerol <=> CMP + 1-Alkyl-2-acylglycerophosphoethanolamine (R06364, EC 2.7.8.1). Catalysed by ethanolaminephosphotransferase: 9298254, 9311330, 9328820.

Compounds on the reference map, across all species:
sn-Glycero-3-phosphocholine; Plasmenylcholine; sn-Glycero-3-phosphoethanolamine; 2-Acetyl-1-alkyl-sn-glycero-3-phosphate; 1-Alkyl-sn-glycerol; 1-Alkyl-2-acylglycerol; Acylglycerone phosphate; 1-Alkenyl-2-acylglycerol; O-Alkylglycerone phosphate; 1-Alkyl-2-acetyl-sn-glycerol; 1-Alkyl-sn-glycero-3-phosphate; 1-Organyl-2-lyso-sn-glycero-3-phosphocholine; 1-O-Alkyl-2-acetyl-3-acyl-sn-glycerol; 1-Alkyl-2-acylglycerophosphoethanolamine; 1-(1-Alkenyl)-sn-glycero-3-phosphocholine; 2-Acetyl-1-alkyl-sn-glycero-3-phosphocholine; 1-(1-Alkenyl)-sn-glycero-3-phosphoethanolamine; O-1-Alk-1-enyl-2-acyl-sn-glycero-3-phosphoethanolamine; 1-Radyl-2-acyl-sn-glycero-3-phosphocholine; 2-Acyl-1-alkyl-sn-glycero-3-phosphate; 1-(1-Alkenyl)-sn-glycerol; 1-(1-Alkenyl)-sn-glycero-3-phosphate; 2-Acyl-1-(1-alkenyl)-sn-glycero-3-phosphate; Seminolipid; Galactosyl-1-alkyl-2-acylglycerol

Name of this pathway: Ether lipid metabolism - Arabidopsis lyrata (lyrate rockcress)
KEGG pathway aly00565
Class: Metabolism > Lipid metabolism

Related pathways:
  Glycerophospholipid metabolism
